# DNA replication - Methylibium petroleiphilum
KEGG pathway mpt03030
Organism: Methylibium petroleiphilum (Prokaryotes > Bacteria > Betaproteobacteria > Methylibium)
Genes are placed on KEGG's reference pathway by orthology. The organism may not use every step.
Class: Genetic Information Processing > Replication and repair

A complex network of interacting proteins and enzymes is required for DNA replication. Generally, DNA replication follows a multistep enzymatic pathway. At the DNA replication fork, a DNA helicase (DnaB or MCM complex) precedes the DNA synthetic machinery and unwinds the duplex parental DNA in cooperation with the SSB or RPA. On the leading strand, replication occurs continuously in a 5 to 3 direction, whereas on the lagging strand, DNA replication occurs discontinuously by synthesis and joining of short Okazaki fragments. In prokaryotes, the leading strand replication apparatus consists of a DNA polymerase (pol III core), a sliding clamp (beta), and a clamp loader (gamma delta complex). The DNA primase (DnaG) is needed to form RNA primers. Normally, during replication of the lagging-strand DNA template, an RNA primer is removed either by an RNase H or by the 5 to 3 exonuclease activity of DNA pol I, and the DNA ligase joins the Okazaki fragments. In eukaryotes, three DNA polymerases (alpha, delta, and epsilon) have been identified. DNA primase forms a permanent complex with DNA polymerase alpha. PCNA and RFC function as a clamp and a clamp loader. FEN 1 and RNase H1 remove the RNA from the Okazaki fragments and DNA ligase I joins the DNA.

Genes
  Mpe_A0049: DNA-directed DNA polymerase [K02342; EC 2.7.7.7]
  Mpe_A2256: DNA polymerase III, epsilon subunit [K02342; EC 2.7.7.7]
  Mpe_A3347: exonuclease [K02342; EC 2.7.7.7]
  Mpe_A2252: DNA polymerase III, alpha subunit [K02337; EC 2.7.7.7]
  Mpe_A2534: DNA-directed DNA polymerase [K02343; EC 2.7.7.7]
  Mpe_A1859: DNA polymerase III, delta prime subunit [K02341; EC 2.7.7.7]
  Mpe_A0216: DNA polymerase III, delta subunit [K02340; EC 2.7.7.7]
  Mpe_A1941: DNA polymerase III, chi subunit [K02339; EC 2.7.7.7]
  Mpe_A0002: DNA polymerase III, beta subunit [K02338; EC 2.7.7.7]
  Mpe_A1530: primary replicative DNA helicase [K02314; EC 5.6.2.3]
  dnaB (Mpe_B0357): Replicative DNA helicase [K02314; EC 5.6.2.3]
  Mpe_A1198: putative replicative DNA helicase protein [K02314; EC 5.6.2.3]
  Mpe_B0195: putative replicative DNA helicase protein [K02314; EC 5.6.2.3]
  Mpe_A2490: putative DNA primase protein [K02316; EC 2.7.7.101]
  Mpe_A2341: conserved hypothetical protein [K03111]
  Mpe_A0111: single-strand binding protein [K03111]
  ssb (Mpe_B0351): single-strand binding protein [K03111]
  Mpe_A1664: single-strand binding protein [K03111]
  Mpe_A2527: RNase HI [K03469; EC 3.1.26.4]
  Mpe_B0154: RNase HII [K03470; EC 3.1.26.4]
  Mpe_A1966: RNase HII [K03470; EC 3.1.26.4]
  Mpe_A1148: DNA-directed DNA polymerase [K02335; EC 2.7.7.7]
  Mpe_A1812: DNA ligase (NAD+) [K01972; EC 6.5.1.2]
